One subsystem of EMBL GEMs Phormidium ambiguum IAM M 71, a genome-scale metabolic model of Phormidium ambiguum IAM M 71: 23 reactions and 22 genes.
The model file names no subsystems; reactions are grouped by the subsystem or pathway that their identifiers have in BiGG, VMH, KEGG or MetaCyc, so a group may be only a fragment of its pathway.

1. Acetylornithine transaminase, EC 2.6.1.11
   N2-Acetyl-L-ornithine + 2-Oxoglutarate ⇌ N-Acetyl-L-glutamate 5-semialdehyde + L-Glutamate  (cytosol)
   Genes: WP_073592675.1

2. N-acetyl-g-glutamyl-phosphate reductase, EC 1.2.1.38
   N-Acetyl-L-glutamate 5-semialdehyde + NADP+ + Phosphate ⇌ N-Acetyl-L-glutamyl 5-phosphate + H+ + NADPH  (cytosol)
   Genes: WP_073595943.1

3. N-acetylornithine deacetylase
   N-Acetyl-L-glutamate 5-semialdehyde + H2O → Acetate + L-Glutamate 5-semialdehyde  (cytosol)

4. L-glutamate 5-semialdehyde dehydratase (spontaneous)
   L-Glutamate 5-semialdehyde → 1-Pyrroline-5-carboxylate + H+ + H2O  (cytosol)
   Genes: none (spontaneous)

5. 1-pyrroline-5-carboxylate dehydrogenase, EC 1.5.1.12
   1-Pyrroline-5-carboxylate + 2 H2O + NAD+ → L-Glutamate + H+ + NADH  (cytosol)
   Genes: WP_073594321.1

6. N-acetylglutamate synthase, EC 2.3.1.1
   Acetyl-CoA + L-Glutamate → N-Acetyl-L-glutamate + CoA + H+  (cytosol)
   Genes: WP_073592926.1 or WP_073596768.1

7. Acetylglutamate kinase, EC 2.7.2.8
   N-Acetyl-L-glutamate + ATP → N-Acetyl-L-glutamyl 5-phosphate + ADP  (cytosol)
   Genes: WP_073594192.1

8. Glutamate 5-kinase, EC 2.7.2.11
   ATP + L-Glutamate → ADP + L-Glutamate 5-phosphate  (cytosol)
   Genes: WP_073596094.1

9. Glutamate-5-semialdehyde dehydrogenase, EC 1.2.1.41
   L-Glutamate 5-phosphate + H+ + NADPH → L-Glutamate 5-semialdehyde + NADP+ + Phosphate  (cytosol)
   Genes: WP_073593837.1 or WP_073594049.1

10. Glutamate 5 semialdehyde dehydrogenase, EC 1.2.1.41
   L-Glutamate 5-phosphate + H+ + NADH → L-Glutamate 5-semialdehyde + NAD+ + Phosphate  (cytosol)
   Genes: WP_073593837.1

11. Pyrroline-5-carboxylate reductase, EC 1.5.1.2
   1-Pyrroline-5-carboxylate + 2 H+ + NADPH → NADP+ + L-Proline  (cytosol)
   Genes: WP_073593140.1

12. Proline dehydrogenase, EC 1.5.99.8
   FAD + L-Proline → 1-Pyrroline-5-carboxylate + FADH2 + H+  (cytosol)
   Genes: WP_073594321.1

13. Pyrroline-5-carboxylate reductase(nadh), EC 1.5.99.8
   1-Pyrroline-5-carboxylate + 2 H+ + NADH → NAD+ + L-Proline  (cytosol)
   Genes: WP_073593140.1

14. Carbamoyl-phosphate synthase (glutamine-hydrolysing), EC 6.3.5.5
   2 ATP + L-Glutamine + H2O + Bicarbonate → 2 ADP + Carbamoyl phosphate + L-Glutamate + 2 H+ + Phosphate  (cytosol)
   Genes: WP_073593593.1 and WP_073594471.1

15. Ornithine carbamoyltransferase, EC 2.1.3.3
   Carbamoyl phosphate + Ornithine ⇌ L-Citrulline + H+ + Phosphate  (cytosol)
   Genes: WP_073595420.1

16. Argininosuccinate synthase, EC 6.3.4.5
   L-Aspartate + ATP + L-Citrulline → AMP + N(omega)-(L-Arginino)succinate + H+ + Diphosphate  (cytosol)
   Genes: WP_073595899.1

17. Argininosuccinate lyase, EC 4.3.2.1
   N(omega)-(L-Arginino)succinate ⇌ L-Arginine + Fumarate  (cytosol)
   Genes: WP_073594707.1

18. Arginine decarboxylase, EC 4.1.1.19
   L-Arginine + H+ → Agmatine + CO2  (cytosol)
   Genes: WP_084555288.1

19. Agmatinase, EC 3.5.3.11
   Agmatine + H2O → Putrescine + Urea  (cytosol)
   Genes: WP_073592160.1 or WP_073592290.1

20. Putrescine Transaminase, EC 2.6.1.82
   2-Oxoglutarate + Putrescine → 4-Aminobutanal + L-Glutamate  (cytosol)

21. Aminobutyraldehyde dehydrogenase, EC 1.2.1.3
   4-Aminobutanal + H2O + NAD+ → 4-Aminobutanoate + 2 H+ + NADH  (cytosol)
   Genes: WP_073595142.1

22. 4-aminobutyrate transaminase, EC 2.6.1.19
   4-Aminobutanoate + 2-Oxoglutarate → L-Glutamate + Succinic semialdehyde  (cytosol)
   Genes: WP_073591433.1 or WP_073592675.1

23. Succinate-semialdehyde dehydrogenase (NADP), EC 1.2.1.79
   H2O + NADP+ + Succinic semialdehyde → 2 H+ + NADPH + Succinate  (cytosol)
   Genes: WP_073594060.1 or WP_073596607.1

Genes: WP_073591433.1, WP_073592675.1, WP_073595142.1, WP_073594192.1, WP_073592926.1, WP_073596768.1, WP_073592160.1, WP_073592290.1, WP_073595943.1, WP_084555288.1, WP_073594707.1, WP_073595899.1, WP_073593593.1, WP_073594471.1, WP_073593837.1, WP_073594049.1, WP_073596094.1, WP_073595420.1, WP_073594321.1, WP_073593140.1, WP_073594060.1, WP_073596607.1

Subsystem: Arginine and proline metabolism